Organism: Geitlerinema PCC 7407, genome GCF_000317045.1 (Cyanobacteriota); 39 of 67 orthologous groups of one pathway present.

- DusA, tRNA-dihydrouridine synthase (COG0042; EC 1.3.1.91): GEI7407_RS01400 (WP_223294463.1, 342 aa), GEI7407_RS09510 (WP_015171935.1, 346 aa)
- MiaA, tRNA A37 N6-isopentenylltransferase MiaA (COG0324; EC 2.5.1.75): GEI7407_RS05165 (WP_015171080.1, 320 aa)
- MiaB, tRNA A37 methylthiotransferase MiaB (COG0621; EC 2.8.4.3): GEI7407_RS00590 (WP_015170189.1, 450 aa), GEI7407_RS15205 (WP_015173090.1, 451 aa)
- MiaE, tRNA isopentenyl-2-thiomethyl-A37 hydroxylase MiaE (COG4445): GEI7407_RS00060 (WP_015170085.1, 201 aa)
- TsaB, tRNA A37 threonylcarbamoyladenosine modification protein TsaB (COG1214): GEI7407_RS15830 (WP_015173213.1, 216 aa)
- TsaC, tRNA A37 threonylcarbamoyladenosine synthetase subunit TsaC/SUA5/YrdC (COG0009; EC 2.7.7.87): GEI7407_RS03105 (WP_015170669.1, 225 aa), GEI7407_RS13340 (WP_015172714.1, 201 aa)
- TsaD, tRNA A37 threonylcarbamoyltransferase TsaD (COG0533; EC 2.3.1.234): GEI7407_RS05875 (WP_015171221.1, 346 aa)
- TsaE, tRNA A37 threonylcarbamoyladenosine biosynthesis protein TsaE (COG0802): GEI7407_RS13850 (WP_015172820.1, 169 aa)
- TrmB, tRNA G46 N7-methylase TrmB (COG0220; EC 2.1.1.33): GEI7407_RS18060 (WP_015173657.1, 209 aa)
- TrmD, tRNA G37 N-methylase TrmD (COG0336; EC 2.1.1.228): GEI7407_RS04405 (WP_015170925.1, 239 aa)
- MnmA, tRNA U34 2-thiouridine synthase MnmA/TrmU, contains the PP-loop ATPase domain (COG0482; EC 2.8.1.13): GEI7407_RS06390 (WP_255347614.1, 363 aa)
- MnmC, tRNA U34 5-methylaminomethyl-2-thiouridine-forming methyltransferase MnmC (COG4121; EC 2.1.1.61): GEI7407_RS05280 (WP_015171102.1, 297 aa)
- MnmE, tRNA U34 5-carboxymethylaminomethyl modifying GTPase MnmE/TrmE (COG0486): GEI7407_RS01500 (WP_015170360.1, 467 aa)
- MnmG, tRNA U34 5-carboxymethylaminomethyl modifying enzyme MnmG/GidA (COG0445): GEI7407_RS15360 (WP_015173122.1, 643 aa)
- PcnB, tRNA nucleotidyltransferase/poly(A) polymerase (COG0617; EC 2.7.7.72): GEI7407_RS02355 (WP_015170520.1, 905 aa), GEI7407_RS02670 (WP_015170583.1, 444 aa)
- QueA, S-adenosylmethionine:tRNA-ribosyltransferase-isomerase (queuine synthetase) (COG0809; EC 2.4.99.17): GEI7407_RS08760 (WP_051030717.1, 361 aa)
- QueC, 7-cyano-7-deazaguanine synthase (queuosine biosynthesis) (COG0603; EC 6.3.4.20): GEI7407_RS13975 (WP_015172848.1, 240 aa), GEI7407_RS15515 (WP_015173150.1, 232 aa)
- QueD, 6-pyruvoyl-tetrahydropterin synthase (COG0720; EC 4.1.2.50): GEI7407_RS07340 (WP_015171507.1, 130 aa), GEI7407_RS12235 (WP_015172497.1, 290 aa), GEI7407_RS13985 (WP_015172850.1, 129 aa)
- QueE, 7-carboxy-7-deazaguanine synthase NrdG/QueE (COG0602; EC:4.3.99.3): GEI7407_RS07335 (WP_015171506.1, 203 aa), GEI7407_RS08550 (WP_015171745.1, 221 aa), GEI7407_RS20360 (WP_223294432.1, 212 aa)
- QueFC, NADPH-dependent 7-cyano-7-deazaguanine reductase QueF, C-terminal domain (COG0780; EC 1.7.1.13): GEI7407_RS11790 (WP_015172408.1, 139 aa)
- QueG, Epoxyqueuosine reductase QueG (queuosine biosynthesis) (COG1600; EC 1.17.99.6): GEI7407_RS10510 (WP_041268932.1, 315 aa)
- SelU, tRNA 2-selenouridine synthase SelU, contains rhodanese domain (COG2603; EC 2.5.1.-): GEI7407_RS17150 (WP_015173476.1, 357 aa)
- SpoU, tRNA G18 (ribose-2'-O)-methylase SpoU (COG0566; EC 2.1.1.34): GEI7407_RS06050 (WP_015171255.1, 260 aa), GEI7407_RS11610 (WP_015172371.1, 170 aa), GEI7407_RS18910 (WP_015173824.1, 409 aa)
- TadA, tRNA(Arg) A34 adenosine deaminase TadA (COG0590; EC 3.5.4.33): GEI7407_RS06710 (WP_015171382.1, 187 aa)
- RluF, tRNA(Tyr)-35 pseudouridylate synthase RluF (COG1187): GEI7407_RS07630 (WP_015171563.1, 210 aa), GEI7407_RS13790 (WP_150109883.1, 263 aa)
- Tgt, Queuine/archaeosine tRNA-ribosyltransferase (COG0343; EC 2.4.2.29): GEI7407_RS13620 (WP_015172772.1, 374 aa), GEI7407_RS13970 (WP_015172847.1, 711 aa)
- TilS, tRNA(Ile)-lysidine synthase TilS/MesJ or tRNA-C32 2-thiocytidine synthase TtcA (COG0037; EC 6.3.4.19;EC 2.8.1.-): GEI7407_RS13250 (WP_015172699.1, 333 aa)
- Trm4, tRNA-C34 or C48 C5-methylase Trm4/Trm9 (COG0144; EC:2.1.1.229;EC 2.1.1.-): GEI7407_RS01935 (WP_015170439.1, 446 aa), GEI7407_RS17155 (WP_015173477.1, 340 aa)
- TrmA, tRNA/tmRNA/rRNA uracil-C5-methylase, TrmA/RlmC/RlmD family (COG2265; EC 2.1.1.35;EC 2.1.1.189;EC 2.1.1.190): GEI7407_RS16395 (WP_015173323.1, 466 aa)
- TrmFO, Folate-dependent tRNA-U54 methylase TrmFO/GidA (COG1206; EC 2.1.1.74): GEI7407_RS04545 (WP_051030678.1, 460 aa)
- TrmJ, tRNA-C32,U32 (ribose-2'-O)-methylase TrmJ or a related methyltransferase (COG0565; EC 2.1.1.200): GEI7407_RS05300 (WP_015171106.1, 269 aa)
- CmoM, tRNA-U34 5-carboxymethoxyuridine methylase CmoM (COG2227; EC:2.1.1.-): GEI7407_RS11750 (WP_015172400.1, 399 aa), GEI7407_RS15790 (WP_015173205.1, 206 aa), GEI7407_RS19020 (WP_015173846.1, 229 aa)
- TapT, tRNA-U47 aminocarboxypropyltransferase TapT (COG1187; EC:2.5.1.25): GEI7407_RS07630 (WP_015171563.1, 210 aa), GEI7407_RS13790 (WP_150109883.1, 263 aa)
- TrmL, tRNA(Leu) C34 or U34 (ribose-2'-O)-methylase TrmL, contains SPOUT domain (COG0219; EC 2.1.1.207): GEI7407_RS06470 (WP_015171333.1, 153 aa)
- TrmR, tRNA 5-hydroxyU34 O-methylase TrmR/YrrM (COG4122; EC 2.1.1.-): GEI7407_RS04880 (WP_015171023.1, 222 aa), GEI7407_RS08645 (WP_015171765.1, 221 aa)
- Trm1, tRNA-G26 N,N-dimethylase Trm1 (COG1867; EC 2.1.1.216): GEI7407_RS08935 (WP_015171819.1, 368 aa)
- Trm14, tRNA-G6 N2-methylase Trm14 (COG0116; EC 2.1.1.256): GEI7407_RS10655 (WP_015172164.1, 374 aa)
- TruA, tRNA-U38,U39,U40 pseudouridine synthase TruA (COG0101; EC 5.4.99.12): GEI7407_RS19870 (WP_315863837.1, 286 aa)
- TruB, tRNA-U55 pseudouridine synthase TruB (COG0130; EC 5.4.99.25): GEI7407_RS17700 (WP_015173583.1, 301 aa)
Not found in this genome: TcdA (COG1179), Bud32 (COG3642), Pcc1 (COG2892), Trm11 (COG1041), CCA1 (COG1746), Cgi121 (COG1617), Gcd14 (COG2519), Pus10 (COG1258), SEN2 (COG1676), Tan1 (COG1818), Thg1 (COG4021), TiaS (COG1571), TmcA (COG1444), TmcAL (COG1323), Trl1 (COG5324), Trm5 (COG2520), Trm7 (COG0293), Dcm (COG0270), CmoB (COG0500), TrmK (COG2384), TrmN6 (COG4123), TrmO (COG1720), TrmY (COG1901), Trm10 (COG2419), TruD (COG0585), Tyw1 (COG0731), Tyw3 (COG1590),  (COG2117)

Pathway or system: tRNA modification.
